# beta-Alanine metabolism - Arsenophonus apicola ArsBeeUS
KEGG pathway aet00410
Organism: Arsenophonus apicola ArsBeeUS (Prokaryotes > Bacteria > Enterobacteria > Arsenophonus)
The steps and any description are KEGG's general ones. This genome's genes are matched to them by orthology.
Only part of this genome's gene assignments is listed here.
Class: Metabolism > Metabolism of other amino acids

[Reactions]
  Propenoyl-CoA <=> 3-Hydroxypropionyl-CoA. 3-Hydroxypropionyl-CoA <=> Propenoyl-CoA + H2O (R03045, EC 4.2.1.17). Catalysed by 3-hydroxyacyl-CoA dehydrogenase / enoyl-CoA hydratase / 3-hydroxybutyryl-CoA epimerase: fadJ (LDL57_04735); 3-hydroxyacyl-CoA dehydrogenase / enoyl-CoA hydratase / 3-hydroxybutyryl-CoA epimerase / enoyl-CoA isomerase: fadB (LDL57_13180).
  5,6-Dihydrouracil <=> 3-Ureidopropionate. 5,6-Dihydrouracil + H2O <=> 3-Ureidopropionate (R02269, EC 3.5.2.2). Catalysed by dihydropyrimidinase: hydA (LDL57_01780).
